Organism: Rissa tridactyla. Proteins placed by automatic annotation (unreviewed entries).

Other members. Genes: Phka2 (RISTRI_R08274, A0A7L3SWX4), Phkb (RISTRI_R14594, A0A7L3T217), Phka1 (RISTRI_R08525, A0A7L3TBX3)

Pathway: glycogen metabolism (glycan biosynthesis) in Rissa tridactyla.
